Bipolaris_sorokiniana_COBRApy_compatible (JorgeAEP/JorgeEspejel_MasterThesis): Brassinosteroid biosynthesis
Organism: Bipolaris sorokiniana
8 reactions and 9 genes.

reaction | equation | compartment | EC | gene rule | PMID
5alpha-campestan-3-one:NADP+ delta4-oxidoreductase | NADPH + H+ + Campest-4-en-3-one <=> NADP+ + 5alpha-Campestan-3-one | system | 1.3.1.22 | COCSADRAFT_40465 | -
(22S)-22-hydroxycampesterol,[reduced NADPH-hemoprotein reductase]:oxygen 3-oxidoreductase | Oxygen + [Reduced NADPH---hemoprotein reductase] + 22alpha-Hydroxy-campesterol <=> 2 H2O + [Oxidized NADPH---hemoprotein reductase] + (22S)-22-Hydroxycampest-4-en-3-one | system | 1.14.19.79 | COCSADRAFT_37040 | -
6-deoxoteasterone,[reduced NADPH-hemoprotein reductase]:oxygen 3-oxidoreductase | Oxygen + [Reduced NADPH---hemoprotein reductase] + 6-Deoxoteasterone <=> 2 H2O + [Oxidized NADPH---hemoprotein reductase] + 3-Dehydro-6-deoxoteasterone | system | 1.14.19.79 | COCSADRAFT_37040 | -
22alpha-hydroxy-5alpha-campestan-3-one:NADP+ delta4-oxidoreductase | NADPH + H+ + (22S)-22-Hydroxycampest-4-en-3-one <=> NADP+ + 22alpha-Hydroxy-5alpha-campestan-3-one | system | 1.3.1.22 | COCSADRAFT_40465 | -
typhasterol,NADPH:oxygen oxidoreductase (2alpha-hydroxylating) | NADPH + Oxygen + H+ + Typhasterol <=> H2O + NADP+ + Castasterone | system | 1.14.-.- | COCSADRAFT_90707 or COCSADRAFT_144700 or COCSADRAFT_81362 or COCSADRAFT_241315 or COCSADRAFT_170769 or COCSADRAFT_38535 | -
R09761 | Castasterone => 26-Hydroxycastasterone | system | 1.14.-.- | COCSADRAFT_99931 or COCSADRAFT_37040 | -
6-deoxotyphasterol,NADPH:oxygen oxidoreductase (2alpha-hydroxylating) | NADPH + Oxygen + H+ + 6-Deoxotyphasterol <=> H2O + NADP+ + 6-Deoxocastasterone | system | 1.14.-.- | COCSADRAFT_90707 or COCSADRAFT_144700 or COCSADRAFT_81362 or COCSADRAFT_241315 or COCSADRAFT_170769 or COCSADRAFT_38535 | -
R09762 | Brassinolide <=> 26-Hydroxybrassinolide | system | 1.14.-.- | COCSADRAFT_99931 or COCSADRAFT_37040 | -